A KEGG organism pathway
Organism: Anastrepha obliqua (West Indian fruit fly) (Eukaryotes > Animals > Insects > Diptera)
Projected from a reference pathway through KEGG orthologs, so not all of it need apply to this organism.
Only part of this genome's gene assignments is listed here.

Interactions and regulation (reference wiring, genes placed by orthology):
* babo activates Smox.
* ADP activates Lkb1.
* Lkb1 activates AMPKalpha/alc/129244688 [PRKAG] and foxo by phosphorylation.
* AMPKalpha/alc/129244688 [PRKAG] activates foxo by phosphorylation.
* AMP activates Lkb1.
* Med activates Smox.
* bsk activates foxo by phosphorylation.
* 129240715 [NLK] inhibits foxo by phosphorylation.
* 129236393 [IGF1R] activates chico.
* chico activates Pi3K92E/Pi3K21B.
* Pi3K92E/Pi3K21B activates Phosphatidylinositol-3,4,5-trisphosphate.
* Phosphatidylinositol-3,4,5-trisphosphate activates Pdk1.
* Pdk1 activates IKKbeta and Akt by phosphorylation.
* Akt activates IKKbeta by phosphorylation.
* Akt inhibits foxo by phosphorylation.
* IKKbeta inhibits foxo by phosphorylation.
* homer indirectly activates Pi3K92E/Pi3K21B.
* dco activates foxo by phosphorylation.
* Cdk2 inhibits foxo by phosphorylation.
* Art1 activates foxo by methylation.
* Usp7 inhibits foxo.
* foxo induces expression of CycB/CycB3, 129237026 [CCND2], polo/SAK, Gadd45, BNIP3, Atg12, Atg8a, 129241785 [katE], Sod2, tefu, 129244502 [pckA]/129244503 [pckA], G6P and 129241805 [FBXO25_32].
* Egfr activates drk.
* drk activates Sos.
* Sos activates Ras85D.
* Ras85D activates 129236885 [BRAF].
* 129236885 [BRAF] activates Dsor1 by phosphorylation.
* Dsor1 activates rl by phosphorylation.
* rl inhibits foxo by phosphorylation.

Genes:
* Pi3K92E (129244045): phosphatidylinositol-4,5-bisphosphate 3-kinase catalytic subunit alpha/beta/delta [K00922; EC 2.7.1.153]
* G6P (129248185): glucose-6-phosphatase [K01084; EC 3.1.3.9]
* 129244502: phosphoenolpyruvate carboxykinase (GTP) [K01596; EC 4.1.1.32]
* 129244503: phosphoenolpyruvate carboxykinase (GTP) [K01596; EC 4.1.1.32]
* Cdk2 (129235634): cyclin-dependent kinase 2 [K02206; EC 2.7.11.22]
* Pi3K21B (129247242): phosphoinositide-3-kinase regulatory subunit alpha/beta/delta [K02649]
* Sos (129247146): son of sevenless [K03099]
* 129241785: catalase [K03781; EC 1.11.1.6]
* Skp2 (129236486): F-box and leucine-rich repeat protein 1 (S-phase kinase-associated protein 2) [K03875]
* Egfr (129243729): epidermal growth factor receptor [K04361; EC 2.7.10.1]
* drk (129243998): growth factor receptor-bound protein 2 [K04364]
* 129236885: B-Raf proto-oncogene serine/threonine-protein kinase [K04365; EC 2.7.11.1]
* Dsor1 (129237218): mitogen-activated protein kinase kinase 1 [K04368; EC 2.7.12.2]
* rl (129249473): mitogen-activated protein kinase 1/3 [K04371; EC 2.7.11.24]
* Gadd45 (129244031): growth arrest and DNA-damage-inducible protein [K04402]
* bsk (129247772): mitogen-activated protein kinase 8/9/10 (c-Jun N-terminal kinase) [K04440; EC 2.7.11.24]
* Akt (129240571): RAC serine/threonine-protein kinase [K04456; EC 2.7.11.1]
* 129240715: nemo like kinase [K04468; EC 2.7.11.24]
* nej (129238634): histone acetyltransferase p300 isoform X1 [K04498; EC 2.3.1.48]
* Med (129244262): mothers against decapentaplegic homolog 4 [K04501]
* 129241935: probable insulin-like peptide 3 [K04526]
* Sod2 (129245797): superoxide dismutase, Fe-Mn family [K04564; EC 1.15.1.1]
* babo (129245518): TGF-beta receptor type-1 [K04674; EC 2.7.11.30]
* tefu (129236943): serine-protein kinase ATM [K04728; EC 2.7.11.1]
* 129236393: insulin-like growth factor 1 receptor [K05087; EC 2.7.10.1]
* Pdk1 (129242940): 3-phosphoinositide dependent protein kinase-1 [K06276; EC 2.7.11.1]
* polo (129242944): polo-like kinase 1 [K06631; EC 2.7.11.21]
* AMPKalpha (129236897): 5'-AMP-activated protein kinase catalytic subunit alpha-2 [K07198; EC 2.7.11.31]
* alc (129244472): 5'-AMP-activated protein kinase, regulatory beta subunit [K07199]
* 129244688: uncharacterized protein LOC129244688 isoform X1 [K07200]
* IKKbeta (129235956): inhibitor of nuclear factor kappa-B kinase subunit beta [K07209; EC 2.7.11.10]
* Lkb1 (129239349): serine/threonine-protein kinase 11 [K07298; EC 2.7.11.1]
* Ras85D (129247017): GTPase KRas [K07827]
* Atg12 (129240176): autophagy protein 12-like [K08336]
* Atg8a (129238679): gamma-aminobutyric acid receptor-associated protein [K08341]
* SAK (129242287): polo-like kinase 4 [K08863; EC 2.7.11.21]
* dco (129252779): casein kinase 1, epsilon [K08960; EC 2.7.11.1]
* 129236938: fork head domain transcription factor slp1-like [K09385]
* slp2 (129249054): fork head domain transcription factor slp2 [K09385]
* foxo (129252872): forkhead box protein O3 [K09408]
* 129237026: G1/S-specific cyclin-D2 [K10151]
* 129241805: F-box protein 25/32 [K10305]
* Sirt1 (129248078): NAD-dependent histone deacetylase sirtuin-1 [K11411; EC 2.3.1.286]
* Art1 (129244869): protein arginine N-methyltransferase 1 [K11434; EC 2.1.1.319]
* Usp7 (129239645): ubiquitin carboxyl-terminal hydrolase 7 [K11838; EC 3.4.19.12]
* homer (129247230): homer [K15010]
* BNIP3 (129240650): BCL2/adenovirus E1B 19 kDa protein-interacting protein 3 [K15464]
* chico (129247903): insulin receptor substrate 1 [K16172]
* CycB (129245404): G2/mitotic-specific cyclin-B2 [K21770]
* CycB3 (129242873): G2/mitotic-specific cyclin-B3 [K21771]
* Smox (129238930): mothers against decapentaplegic homolog 3 [K23605]

The pathway described above: FoxO signaling pathway - Anastrepha obliqua (West Indian fruit fly)
KEGG pathway aoq04068
Class: Environmental Information Processing > Signal transduction

The forkhead box O (FOXO) family of transcription factors regulates the expression of genes in cellular physiological events including apoptosis, cell-cycle control, glucose metabolism, oxidative stress resistance, and longevity. A central regulatory mechanism of FOXO proteins is phosphorylation by the serine-threonine kinase Akt/protein kinase B (Akt/PKB), downstream of phosphatidylinositol 3-kinase (PI3K), in response to insulin or several growth factors. Phosphorylation at three conserved residues results in the export of FOXO proteins from the nucleus to the cytoplasm, thereby decreasing expression of FOXO target genes. In contrast, the stress-activated c-Jun N-terminal kinase (JNK) and the energy sensing AMP-activated protein kinase (AMPK), upon oxidative and nutrient stress stimuli phosphorylate and activate FoxOs. Aside from PKB, JNK and AMPK, FOXOs are regulated by multiple players through several post-translational modifications, including phosphorylation, but also acetylation, methylation and ubiquitylation.
